Protein translocation > endoplasmic reticulum
Daucus carota, MapMan bin assignment (PLAZA 5.0)

Identifier: 23.3
Parent bin: Protein translocation
Child terms with annotated genes: Protein translocation > endoplasmic reticulum > co-translational insertion system (21); Protein translocation > endoplasmic reticulum > GET post-translational insertion system (4)

Protein translocation > endoplasmic reticulum > co-translational insertion system (21):
DCAR_001175, DCAR_003034, DCAR_005149, DCAR_006510, DCAR_008897, DCAR_010112, DCAR_012257, DCAR_012520, DCAR_015104, DCAR_015549, DCAR_016350, DCAR_020274, DCAR_021624, DCAR_021625, DCAR_023872, DCAR_025520, DCAR_027975, DCAR_027976, DCAR_028096, DCAR_028114, DCAR_030049

Protein translocation > endoplasmic reticulum > GET post-translational insertion system (4):
- DCAR_006464
- DCAR_006900
- DCAR_008580
- DCAR_014089
